EMBL GEMs Mycobacterium thermoresistibile ATCC 19527: Glycine, serine, alanine, and threonine metabolism
Organism: Mycobacterium thermoresistibile ATCC 19527
3 reactions and 3 genes.
The model file names no subsystems; reactions are grouped by the subsystem or pathway that their identifiers have in BiGG, VMH, KEGG or MetaCyc, so a group may be only a fragment of its pathway.

- L-Homoserine + NAD+ ⇌ L-Aspartate 4-semialdehyde + H+ + NADH in the cytosol. HSDx (EC 1.1.1.3), encoded by WP_003925518.1.
- L-Allo-threonine → Acetaldehyde + Glycine in the cytosol. L-allo-Threonine Aldolase (EC 4.1.2.5), encoded by WP_003924017.1 or WP_003925958.1.
- L-Threonine → Acetaldehyde + Glycine in the cytosol. Threonine aldolase (EC 4.1.2.5), encoded by WP_003924017.1 or WP_003925958.1.

Genes: WP_003925518.1, WP_003924017.1, WP_003925958.1